Organism: Pseudidiomarina andamanensis W-5T, genome GCF_009734345.1 (Gammaproteobacteria); 6 of 6 orthologous groups of one pathway present.

- GdhA, Glutamate dehydrogenase (COG0334; EC 1.4.1.2;EC 1.4.1.4): D3795_RS02810 (WP_126758852.1, 347 aa), D3795_RS07180 (WP_156267453.1, 450 aa)
  L-glutamate + NAD(+) + H2O = 2-oxoglutarate + NH4(+) + NADH + H(+); L-glutamate + NADP(+) + H2O = 2-oxoglutarate + NH4(+) + NADPH + H(+)
- GlnA, Glutamine synthetase (COG0174; EC 6.3.1.2): D3795_RS07835 (WP_216648946.1, 470 aa)
  L-glutamate + NH4(+) + ATP = L-glutamine + ADP + phosphate + H(+)
- GltB1, Glutamate synthase domain 1 (COG0067; EC 1.4.1.13): D3795_RS00480 (WP_156265674.1, 1487 aa)
  2 L-glutamate + NADP(+) = L-glutamine + 2-oxoglutarate + NADPH + H(+)
- GltB2, Glutamate synthase domain 2 (COG0069; EC 1.4.1.13): D3795_RS00480 (WP_156265674.1, 1487 aa)
  2 L-glutamate + NADP(+) = L-glutamine + 2-oxoglutarate + NADPH + H(+)
- GltB3, Glutamate synthase domain 3 (COG0070; EC 1.4.1.13): D3795_RS00480 (WP_156265674.1, 1487 aa)
  2 L-glutamate + NADP(+) = L-glutamine + 2-oxoglutarate + NADPH + H(+)
- GltD, NADPH-dependent glutamate synthase small chain (COG0493; EC 1.4.1.13): D3795_RS00485 (WP_156265675.1, 481 aa)
  2 L-glutamate + NADP(+) = L-glutamine + 2-oxoglutarate + NADPH + H(+)

Pathway or system: Glutamine biosynthesis.
